# RNA processing > mRNA silencing > miRNA pathway > DCL1-HYL1 miRNA biogenesis complex > endoribonuclease component DCL1

Organism: Zostera marina
Source: MapMan bin assignment (PLAZA 5.0)

Genes assigned to this bin (1):
- Zosma06g26920

Identifier: 16.9.2.1.1
Parent bin: RNA processing > mRNA silencing > miRNA pathway > DCL1-HYL1 miRNA biogenesis complex
